# Xylene degradation - Glutamicibacter sp. ZJUTW
KEGG pathway glu00622
Organism: Glutamicibacter sp. ZJUTW (Prokaryotes > Bacteria > Actinomycetota > Glutamicibacter)
The steps and any description are KEGG's general ones. This genome's genes are matched to them by orthology.
Class: Metabolism > Xenobiotics biodegradation and metabolism

Benzoate degradation, benzoate => catechol / methylbenzoate => methylcatechol (module M00551, complete in this genome)
1) Benzoate => (1R,6S)-1,6-Dihydroxycyclohexa-2,4-diene-1-carboxylate. Benzoate + NADH + H+ + Oxygen <=> (1R,6S)-1,6-Dihydroxycyclohexa-2,4-diene-1-carboxylate + NAD+ (R05621, EC 1.14.12.10). Catalysed by benzoate/toluate 1,2-dioxygenase subunit alpha: benA (F0M17_16135); benzoate/toluate 1,2-dioxygenase subunit beta: benB (F0M17_16130); benzoate/toluate 1,2-dioxygenase reductase component: F0M17_16125.
2) (1R,6S)-1,6-Dihydroxycyclohexa-2,4-diene-1-carboxylate => Catechol. (1R,6S)-1,6-Dihydroxycyclohexa-2,4-diene-1-carboxylate + NAD+ <=> Catechol + NADH + CO2 + H+ (R00813, EC 1.3.1.25). Catalysed by dihydroxycyclohexadiene carboxylate dehydrogenase: F0M17_16120.
3) New starting compound: Toluate => cis-1,2-Dihydroxy-4-methylcyclohexa-3,5-diene-1-carboxylate. Toluate + Oxygen + NADH + H+ <=> cis-1,2-Dihydroxy-4-methylcyclohexa-3,5-diene-1-carboxylate + NAD+ (R05290, EC 1.14.12.-). Catalysed by benzoate/toluate 1,2-dioxygenase subunit alpha: benA; benzoate/toluate 1,2-dioxygenase subunit beta: benB; benzoate/toluate 1,2-dioxygenase reductase component: F0M17_16125.
4) cis-1,2-Dihydroxy-4-methylcyclohexa-3,5-diene-1-carboxylate => 4-Methylcatechol. cis-1,2-Dihydroxy-4-methylcyclohexa-3,5-diene-1-carboxylate + NAD+ <=> 4-Methylcatechol + CO2 + NADH + H+ (R05292, EC 1.3.1.67). Catalysed by dihydroxycyclohexadiene carboxylate dehydrogenase: F0M17_16120.
5) New starting compound: o-Toluate => 1,2-Dihydroxy-6-methylcyclohexa-3,5-dienecarboxylate. o-Toluate + Oxygen + NADH + H+ <=> 1,2-Dihydroxy-6-methylcyclohexa-3,5-dienecarboxylate + NAD+ (R05428, EC 1.14.12.-). Catalysed by benzoate/toluate 1,2-dioxygenase subunit alpha: benA; benzoate/toluate 1,2-dioxygenase subunit beta: benB; benzoate/toluate 1,2-dioxygenase reductase component: F0M17_16125.
6) 1,2-Dihydroxy-6-methylcyclohexa-3,5-dienecarboxylate => 2,3-Dihydroxytoluene. 1,2-Dihydroxy-6-methylcyclohexa-3,5-dienecarboxylate + NAD+ <=> 2,3-Dihydroxytoluene + NADH + CO2 + H+ (R05314, EC 1.3.1.68). Catalysed by dihydroxycyclohexadiene carboxylate dehydrogenase: F0M17_16120.
7) New starting compound: m-Methylbenzoate => 1,6-Dihydroxy-5-methylcyclohexa-2,4-dienecarboxylate. m-Methylbenzoate + NADH + Oxygen + H+ <=> 1,6-Dihydroxy-5-methylcyclohexa-2,4-dienecarboxylate + NAD+ (R05665, EC 1.14.12.-). Catalysed by benzoate/toluate 1,2-dioxygenase subunit alpha: benA; benzoate/toluate 1,2-dioxygenase subunit beta: benB; benzoate/toluate 1,2-dioxygenase reductase component: F0M17_16125.
8) 1,6-Dihydroxy-5-methylcyclohexa-2,4-dienecarboxylate => 2,3-Dihydroxytoluene. 1,6-Dihydroxy-5-methylcyclohexa-2,4-dienecarboxylate + NAD+ <=> 2,3-Dihydroxytoluene + CO2 + NADH + H+ (R05309, EC 1.3.1.-). Catalysed by dihydroxycyclohexadiene carboxylate dehydrogenase: F0M17_16120.

Further reactions
- 2-Hydroxy-2,4-pentadienoate => 4-Hydroxy-2-oxopentanoate. 2-Hydroxy-2,4-pentadienoate + H2O <=> 4-Hydroxy-2-oxopentanoate (R02601, EC 4.2.1.80). Catalysed by 2-keto-4-pentenoate hydratase: F0M17_15915.
- 4-Methylcatechol => 2-Hydroxy-5-methyl-cis,cis-muconic semialdehyde. 4-Methylcatechol + Oxygen <=> 2-Hydroxy-5-methyl-cis,cis-muconic semialdehyde (R05295, EC 1.13.11.2). Catalysed by catechol 2,3-dioxygenase: F0M17_07570.
- 2-Hydroxy-5-methyl-cis,cis-muconate <=> 2-Oxo-5-methyl-cis-muconate (R05389, EC 5.3.2.6). Catalysed by 4-oxalocrotonate tautomerase: F0M17_14445.
- Toluate => cis-1,2-Dihydroxy-4-methylcyclohexa-3,5-diene-1-carboxylate. Toluate + Oxygen + NADPH + H+ <=> cis-1,2-Dihydroxy-4-methylcyclohexa-3,5-diene-1-carboxylate + NADP+ (R05291, EC 1.14.12.-). Catalysed by benzoate/toluate 1,2-dioxygenase subunit alpha: benA; benzoate/toluate 1,2-dioxygenase subunit beta: benB; benzoate/toluate 1,2-dioxygenase reductase component: F0M17_16125.
- cis-1,2-Dihydroxy-4-methylcyclohexa-3,5-diene-1-carboxylate => 4-Methylcatechol. cis-1,2-Dihydroxy-4-methylcyclohexa-3,5-diene-1-carboxylate + NADP+ <=> 4-Methylcatechol + CO2 + NADPH + H+ (R05293, EC 1.3.1.67). Catalysed by dihydroxycyclohexadiene carboxylate dehydrogenase: F0M17_16120.
- 2,3-Dihydroxytoluene => 2-Hydroxy-6-keto-2,4-heptadienoate. 2,3-Dihydroxytoluene + Oxygen <=> 2-Hydroxy-6-keto-2,4-heptadienoate (R04089, EC 1.13.11.2). Catalysed by catechol 2,3-dioxygenase: F0M17_07570.

Compounds on the reference map, across all species
Pyruvate; Acetyl-CoA; Acetaldehyde; Propanoyl-CoA; Propanal; 2-Hydroxy-2,4-pentadienoate; Toluate; 2,3-Dihydroxytoluene; 4-Hydroxy-2-oxopentanoate; 2-Hydroxy-6-keto-2,4-heptadienoate; p-Cymene; p-Cumic alcohol; 4-Isopropylbenzaldehyde; p-Cumate; cis-2,3-Dihydroxy-2,3-dihydro-p-cumate; 2,3-Dihydroxy-p-cumate; 2-Hydroxy-3-carboxy-6-oxo-7-methylocta-2,4-dienoate; 2-Hydroxy-6-oxo-7-methylocta-2,4-dienoate; 1,6-Dihydroxy-5-methylcyclohexa-2,4-dienecarboxylate; cis-1,2-Dihydroxy-4-methylcyclohexa-3,5-diene-1-carboxylate; 4-Methylcatechol; 1,2-Dihydroxy-6-methylcyclohexa-3,5-dienecarboxylate; p-Xylene; 4-Methylbenzyl alcohol; p-Tolualdehyde; 2-Hydroxy-5-methyl-cis,cis-muconic semialdehyde; 4-Hydroxy-2-oxohexanoic acid; m-Xylene; 3-Methylbenzaldehyde; m-Methylbenzoate; o-Xylene; 2-Methylbenzyl alcohol; 2-Methylbenzaldehyde; o-Toluate; 3-Methylbenzyl alcohol; 2-Hydroxy-5-methyl-cis,cis-muconate; 2-Oxo-5-methyl-cis-muconate; 2-Hydroxy-cis-hex-2,4-dienoate

Modules complete in this genome
- Benzoate degradation, benzoate => catechol / methylbenzoate => methylcatechol (M00551)

Related pathways
- Glycolysis / Gluconeogenesis; Citrate cycle (TCA cycle); Toluene degradation; Propanoate metabolism
